# Photosynthesis > photophosphorylation > chlororespiration > NADH dehydrogenase-like (NDH) complex > subcomplex A > component NdhM

Organism: Cucumis sativus
Source: MapMan bin assignment (MapMan store resource 536)

Genes assigned to this bin (1):
- csav3_7g022180

Identifier: 1.1.8.1.2.6
Parent bin: Photosynthesis > photophosphorylation > chlororespiration > NADH dehydrogenase-like (NDH) complex > subcomplex A
